Vesicle trafficking > post-Golgi trafficking > clathrin coated vesicle (CCV) machinery > TPLATE cargo co-adaptor complex > component LOLITA
Utricularia gibba, MapMan bin assignment (PLAZA 5.0)

Identifier: 22.3.1.7.3
Parent bin: Vesicle trafficking > post-Golgi trafficking > clathrin coated vesicle (CCV) machinery > TPLATE cargo co-adaptor complex

Genes assigned to this bin (1):
- unitig_747.g21296
